Organism: Oropetium thomaeum
Source: MapMan bin assignment (PLAZA 5.0)

Genes assigned to this bin (1):
- Ot_Chr4_g07547

MapMan bin: RNA processing > RNA modification > tRNA methylation > TRM8-TRM82 tRNA guanosine-methyltransferase complex > component TRM82
Identifier: 16.5.7.3.2
Parent bin: RNA processing > RNA modification > tRNA methylation > TRM8-TRM82 tRNA guanosine-methyltransferase complex
